Betaine biosynthesis via choline pathway in Prunella himalayana

Class: Amine and polyamine biosynthesis. Proteins placed by automatic annotation (unreviewed entries).

Sub-pathway: betaine aldehyde from choline (cytochrome c reductase route)
Step 1 of 1: choline dehydrogenase (EC 1.1.99.1). Genes: Chdh (PRUHIM_R08942, A0A7K5QUL5)
  choline + A = betaine aldehyde + AH2 [RHEA:17433]
